Riboflavin metabolism in Ligaoa zhengdingensis
Subsystem of 2763658.3 (emmamglass/ProbioticsAndWomensHealth), a genome-scale metabolic model of Ligaoa zhengdingensis. It holds 5 reactions and 8 genes.
The model file names no subsystems; reactions are grouped by the subsystem or pathway that their identifiers have in BiGG, VMH, KEGG or MetaCyc, so a group may be only a fragment of its pathway.
Identifiers like erm:EYR00_04730 are KEGG genes, often of other species, which seem to stand in for this genome's matching genes.

1. 5-amino-6-(5-phosphoribitylamino)uracil phosphatase, EC 3.1.3.-, 3.1.3.104
   5-Amino-6--5-phosphoribitylaminouracil + H2O => 4--1-D-Ribitylamino-5-aminouracil + Phosphate  (cytosol)
   Genes: erm:EYR00_04730 or lyj:FKV23_14540 or pms:KNP414_03719 or mana:MAMMFC1_00117 or scou:SCORR_v1c05080

2. Hydroquinone:oxygen oxidoreductase, EC 1.14.18.1
   2 Quinol + O2 => 2 Chinone + 2 H2O  (cytosol)
   Genes: mdx:BTO20_18015

3. ATP:riboflavin 5'-phosphotransferase, EC 2.7.1.26
   Riboflavin + ATP <=> ADP + FMN  (cytosol)
   Genes: ruk:A4V00_09855 or sbr:SY1_23010

4. ATP:FMN adenylyltransferase, EC 2.7.7.2
   ATP + FMN => PPi + FAD  (cytosol)
   Genes: ruk:A4V00_09855 or sbr:SY1_23010

5. Fmn Hydrolase, EC 3.1.3.-, 3.1.3.102, 3.1.3.2
   H2O + FMN => Phosphate + H+ + Riboflavin  (cytosol)
   Genes: erm:EYR00_04730 or lyj:FKV23_14540

Genes: ruk:A4V00_09855, sbr:SY1_23010, erm:EYR00_04730, lyj:FKV23_14540, pms:KNP414_03719, mana:MAMMFC1_00117, scou:SCORR_v1c05080, mdx:BTO20_18015